Lipoprotein biosynthesis (diacylglyceryl transfer) in Acetilactobacillus jinshanensis

Class: Protein modification. Proteins placed by automatic annotation (unreviewed entries).

Member: phosphatidylglycerol--prolipoprotein diacylglyceryl transferase (EC 2.5.1.145). Genes: lgt (ELX58_06820, A0A4P6ZN01)
  L-cysteinyl-[prolipoprotein] + a 1,2-diacyl-sn-glycero-3-phospho-(1'-sn-glycerol) = an S-1,2-diacyl-sn-glyceryl-L-cysteinyl-[prolipoprotein] + sn-glycerol 1-phosphate + H(+) [RHEA:56712]
